Tyrosine metabolism - Nitrospira sp. KM1
KEGG pathway nif00350
Organism: Nitrospira sp. KM1 (Prokaryotes > Bacteria > Nitrospirota > Nitrospira)
Derived from the reference map by orthology, which does not show that the pathway is active here.
Only part of this genome's gene assignments is listed here.
Class: Metabolism > Amino acid metabolism

Reactions
L-Tyrosine <=> 3-(4-Hydroxyphenyl)pyruvate. L-Tyrosine + 2-Oxoglutarate <=> 3-(4-Hydroxyphenyl)pyruvate + L-Glutamate (R00734, EC 2.6.1.1, 2.6.1.9). Catalysed by aspartate aminotransferase: aspC (W02_05800); histidinol-phosphate aminotransferase: hisC (W02_26980).
Homogentisate => 4-Maleylacetoacetate. Homogentisate + Oxygen <=> 4-Maleylacetoacetate (R02519, EC 1.13.11.5). Catalysed by homogentisate 1,2-dioxygenase: W02_04760.
L-Tyrosine <=> Phenol. L-Tyrosine + H2O <=> Phenol + Pyruvate + Ammonia (R00728, EC 4.1.99.2). Catalysed by tyrosine phenol-lyase: tnaA (W02_04720).
3,4-Dihydroxyphenylethyleneglycol <=> 3,4-Dihydroxymandelaldehyde. 3,4-Dihydroxyphenylethyleneglycol + NAD+ <=> 3,4-Dihydroxymandelaldehyde + NADH + H+ (R04880, EC 1.1.1.1). Catalysed by alcohol dehydrogenase, propanol-preferring: adh (W02_22020).
